DTTP biosynthesis in Allostigmatella erecta

Class: Pyrimidine metabolism. Proteins placed by automatic annotation (unreviewed entries).

Member: thymidylate synthase (EC 2.1.1.45). Genes: thyA (SAMN05443639_102672, A0A1I0DSH6)
  dUMP + (6R)-5,10-methylene-5,6,7,8-tetrahydrofolate = 7,8-dihydrofolate + dTMP [RHEA:12104]
